# Acot11
Organism: Mus musculus (translated from human by orthology)
Identifier: Q8VHQ9
Protein name: Acyl-coenzyme A thioesterase 11

Regulation collected from pathway and interaction resources:
Ar (Androgen receptor) induces transcription of Acot11 [ExTRI, HTRIdb; PMID 10318839, 20610535]